# Styrene degradation - Streptomyces sirii
KEGG pathway ssir00643
Organism: Streptomyces sirii (Prokaryotes > Bacteria > Actinomycetota > Streptomyces)
Genes are placed on KEGG's reference pathway by orthology. The organism may not use every step.
Only part of this genome's gene assignments is listed here.
Class: Metabolism > Xenobiotics biodegradation and metabolism

## Reactions
Homogentisate => 4-Maleylacetoacetate. Homogentisate + Oxygen <=> 4-Maleylacetoacetate (R02519, EC 1.13.11.5). Catalysed by homogentisate 1,2-dioxygenase: hmgA (WAB15_09670).
4-Fumarylacetoacetate => Fumarate + Acetoacetate. Acetoacetate + Fumarate <=> 4-Fumarylacetoacetate + H2O (R01364, EC 3.7.1.2). Catalysed by fumarylacetoacetase: fahA (WAB15_18900).
Acrylamide => Acrylic acid. Acrylic acid + Ammonia <=> Acrylamide + H2O (R05551, EC 3.5.1.4). Catalysed by amidase: WAB15_03240.
2-Phenylacetamide => Phenylacetic acid. 2-Phenylacetamide + H2O <=> Phenylacetic acid + Ammonia (R02540, EC 3.5.1.4). Catalysed by amidase: WAB15_03240.
